MapMan bin: RNA processing > mRNA sequestration
Species: Panicum hallii
Database: MapMan bin assignment (PLAZA 5.0)
Identifier: 16.8
Parent bin: RNA processing
Child terms with annotated genes: RNA processing > mRNA sequestration > mRNA endoribonuclease (G3BP) (5); RNA processing > mRNA sequestration > mRNA-binding regulatory factor (TZF) (8); RNA processing > mRNA sequestration > mRNA-binding regulatory factor (UBP1) (2); RNA processing > mRNA sequestration > mRNA-binding regulatory factor (RBP45/47) (10); RNA processing > mRNA sequestration > ribonuclease (TSN) (2)

RNA processing > mRNA sequestration > mRNA endoribonuclease (G3BP) (5):
Pahal.9G428700, Pahal.7G215800, Pahal.7G114200, Pahal.7G114300, Pahal.2G432600

RNA processing > mRNA sequestration > mRNA-binding regulatory factor (TZF) (8):
Pahal.2G415100, Pahal.2G485700, Pahal.3G104600, Pahal.3G206300, Pahal.3G313700, Pahal.3G446800, Pahal.5G506000, Pahal.9G126800

RNA processing > mRNA sequestration > mRNA-binding regulatory factor (UBP1) (2):
Pahal.6G267300, Pahal.8G235000

RNA processing > mRNA sequestration > mRNA-binding regulatory factor (RBP45/47) (10):
Pahal.1G275400 Pahal.2G002100 Pahal.2G292700 Pahal.2G390400 Pahal.6G058900 Pahal.7G170400 Pahal.7G298800 Pahal.9G180600 Pahal.9G463500 Pahal.9G586000

RNA processing > mRNA sequestration > ribonuclease (TSN) (2):
Pahal.7G133900, Pahal.1G249300
